# Riboflavin metabolism - Leptotrichia buccalis
KEGG pathway lba00740
Organism: Leptotrichia buccalis (Prokaryotes > Bacteria > Fusobacteriota > Leptotrichia)
Projected from a reference pathway through KEGG orthologs, so not all of it need apply to this organism.
Class: Metabolism > Metabolism of cofactors and vitamins

## Riboflavin biosynthesis, plants and bacteria, GTP => riboflavin/FMN/FAD (module M00125, partly present)
1. GTP => 2,5-Diamino-6-(5-phospho-D-ribosylamino)pyrimidin-4(3H)-one. GTP + 4 H2O <=> Formate + 2,5-Diamino-6-(5-phospho-D-ribosylamino)pyrimidin-4(3H)-one + 2 Orthophosphate (R00425, EC 3.5.4.25). Catalysed by 3,4-dihydroxy 2-butanone 4-phosphate synthase / GTP cyclohydrolase II: Lebu_1558.
2. 2,5-Diamino-6-(5-phospho-D-ribosylamino)pyrimidin-4(3H)-one => 5-Amino-6-(5'-phosphoribosylamino)uracil. 2,5-Diamino-6-(5-phospho-D-ribosylamino)pyrimidin-4(3H)-one + H2O <=> 5-Amino-6-(5'-phosphoribosylamino)uracil + Ammonia (R03459, EC 3.5.4.26). Catalysed by diaminohydroxyphosphoribosylaminopyrimidine deaminase / 5-amino-6-(5-phosphoribosylamino)uracil reductase: Lebu_1560.
3. 5-Amino-6-(5'-phosphoribosylamino)uracil => 5-Amino-6-(5'-phospho-D-ribitylamino)uracil. 5-Amino-6-(5'-phospho-D-ribitylamino)uracil + NADP+ <=> 5-Amino-6-(5'-phosphoribosylamino)uracil + NADPH + H+ (R03458, EC 1.1.1.193). Catalysed by diaminohydroxyphosphoribosylaminopyrimidine deaminase / 5-amino-6-(5-phosphoribosylamino)uracil reductase: Lebu_1560.
4. 5-Amino-6-(5'-phospho-D-ribitylamino)uracil => 5-Amino-6-(1-D-ribitylamino)uracil. Reaction R07280. No gene is listed for this step.
5. New starting compound: D-Ribulose 5-phosphate => L-3,4-Dihydroxybutan-2-one 4-phosphate. D-Ribulose 5-phosphate <=> L-3,4-Dihydroxybutan-2-one 4-phosphate + Formate (R07281, EC 4.1.99.12). Catalysed by 3,4-dihydroxy 2-butanone 4-phosphate synthase / GTP cyclohydrolase II: Lebu_1558.
6. 5-Amino-6-(1-D-ribitylamino)uracil + L-3,4-Dihydroxybutan-2-one 4-phosphate => 6,7-Dimethyl-8-(D-ribityl)lumazine. 5-Amino-6-(1-D-ribitylamino)uracil + L-3,4-Dihydroxybutan-2-one 4-phosphate <=> 6,7-Dimethyl-8-(D-ribityl)lumazine + 2 H2O + Orthophosphate (R04457, EC 2.5.1.78). Catalysed by 6,7-dimethyl-8-ribityllumazine synthase: Lebu_1561.
7. 6,7-Dimethyl-8-(D-ribityl)lumazine => Riboflavin. 2 6,7-Dimethyl-8-(D-ribityl)lumazine <=> Riboflavin + 5-Amino-6-(1-D-ribitylamino)uracil (R00066, EC 2.5.1.9). Catalysed by riboflavin synthase: Lebu_1559.
8. Riboflavin => FMN. ATP + Riboflavin <=> ADP + FMN (R00549, EC 2.7.1.26). Catalysed by riboflavin kinase / FMN adenylyltransferase: Lebu_1214.
9. FMN => FAD. ATP + FMN <=> Diphosphate + FAD (R00161, EC 2.7.7.2). Catalysed by riboflavin kinase / FMN adenylyltransferase: Lebu_1214.

## Further reactions
FMN => Riboflavin. FMN + H2O <=> Riboflavin + Orthophosphate (R00548, EC 3.1.3.2). Catalysed by acid phosphatase (class B): Lebu_0307.
FMN => Reduced FMN. Reduced FMN + NAD+ <=> FMN + NADH + H+ (R05705, EC 1.5.1.39). Catalysed by FMN reductase [NAD(P)H]: Lebu_0572.
FMN => Reduced FMN. Reduced FMN + NADP+ <=> FMN + NADPH + H+ (R05706, EC 1.5.1.39). Catalysed by FMN reductase [NAD(P)H]: Lebu_0572.
Dimethylallyl diphosphate => Dimethylallyl phosphate. Dimethylallyl diphosphate + H2O <=> Dimethylallyl phosphate + Orthophosphate (R12896, EC 3.6.1.-). Catalysed by ADP-ribose diphosphatase: Lebu_0871.

## Compounds on the reference map, across all species
FAD; GTP; FMN; D-Ribulose 5-phosphate; Dimethylallyl diphosphate; Riboflavin; Ribitol; Reduced riboflavin; 5-Amino-6-(5'-phosphoribosylamino)uracil; 2,5-Diamino-6-(5-phospho-D-ribosylamino)pyrimidin-4(3H)-one; FADH2; Prenol; Lumichrome; Reduced FMN; Dimethylbenzimidazole; 6,7-Dimethyl-8-(D-ribityl)lumazine; 5-Amino-6-(5'-phospho-D-ribitylamino)uracil; 5-Amino-6-(1-D-ribitylamino)uracil; 7-Hydroxy-6-methyl-8-ribityllumazine; L-3,4-Dihydroxybutan-2-one 4-phosphate; 2-Amino-5-formylamino-6-(5-phospho-D-ribosylamino)pyrimidin-4(3H)-one; 2,5-Diamino-6-(5-phospho-D-ribitylamino)pyrimidin-4(3H)-one; Dimethylallyl phosphate; Prenylated FMNH2

## Related pathways
Pentose phosphate pathway; Pentose and glucuronate interconversions; Purine metabolism; Porphyrin metabolism; Terpenoid backbone biosynthesis
